Organism: Mus musculus
Source: Rat Genome Database disease ontology annotations
Evidence codes: ISO sequence orthology

Genes annotated directly (1):
- Fastkd2 (FAST kinase domains 2): ISO from OMIM; ISO from ClinVar PMID:18771761

Disease: combined oxidative phosphorylation deficiency 44
A combined oxidative phosphorylation deficiency that has material basis in homozygous or compound heterozygous mutation in the FASTKD2 gene on chromosome 2q33.
Identifier: DOID:0070424
Synonyms: COXPD44; FASTKD2-related condition
Parent terms: is a autosomal recessive disease; is a combined oxidative phosphorylation deficiency
